Organism: Beta vulgaris
Source: MapMan bin assignment (PLAZA 5.0)

Genes assigned to this bin (2):
- EL10Ac1g00954
- EL10Ac1g01762

MapMan bin: Lipid metabolism > glycerolipid biosynthesis > phosphatidylethanolamine > lyso-phosphatidylethanolamine acyltransferase (LPEAT)
Identifier: 5.2.4.4
Parent bin: Lipid metabolism > glycerolipid biosynthesis > phosphatidylethanolamine
